Valine, leucine and isoleucine degradation - Occallatibacter riparius
KEGG pathway orp00280
Organism: Occallatibacter riparius (Prokaryotes > Bacteria > Acidobacteriota > Occallatibacter)
Projected from a reference pathway through KEGG orthologs, so not all of it need apply to this organism.
Only part of this genome's gene assignments is listed here.
Class: Metabolism > Amino acid metabolism

[Propanoyl-CoA metabolism, propanoyl-CoA => succinyl-CoA (module M00741, partly present)]
1. Propanoyl-CoA => (S)-Methylmalonyl-CoA. Reaction R01859.
2. (S)-Methylmalonyl-CoA <=> (R)-Methylmalonyl-CoA. (R)-Methylmalonyl-CoA <=> (S)-Methylmalonyl-CoA (R02765, EC 5.1.99.1). Catalysed by methylmalonyl-CoA/ethylmalonyl-CoA epimerase: MOP44_07630.
3. (R)-Methylmalonyl-CoA <=> Succinyl-CoA (R00833, EC 5.4.99.2). Catalysed by methylmalonyl-CoA mutase: scpA (MOP44_07635).

[Further reactions]
* Enzyme N6-(dihydrolipoyl)lysine => Enzyme N6-(lipoyl)lysine. Enzyme N6-(dihydrolipoyl)lysine + NAD+ <=> Enzyme N6-(lipoyl)lysine + NADH + H+ (R07618, EC 1.8.1.4). Catalysed by dihydrolipoyl dehydrogenase: lpdA (MOP44_08625).
* 3-Methylglutaconyl-CoA <=> (S)-3-Hydroxy-3-methylglutaryl-CoA. (S)-3-Hydroxy-3-methylglutaryl-CoA <=> 3-Methylglutaconyl-CoA + H2O (R02085, EC 4.2.1.18). Catalysed by methylglutaconyl-CoA hydratase: MOP44_02985.
* (S)-3-Hydroxy-3-methylglutaryl-CoA => Acetoacetate. (S)-3-Hydroxy-3-methylglutaryl-CoA <=> Acetyl-CoA + Acetoacetate (R01360, EC 4.1.3.4). Catalysed by hydroxymethylglutaryl-CoA lyase: MOP44_02975.
* 4-Methyl-2-oxopentanoate => 3-Methylbutanoyl-CoA. 4-Methyl-2-oxopentanoate + CoA + 2 Oxidized ferredoxin <=> 3-Methylbutanoyl-CoA + CO2 + 2 Reduced ferredoxin + H+ (R08566, EC 1.2.7.7). Catalysed by 2-oxoisovalerate ferredoxin oxidoreductase alpha subunit: vorB (MOP44_03550).
* Acetyl-CoA <=> Acetoacetyl-CoA. 2 Acetyl-CoA <=> CoA + Acetoacetyl-CoA (R00238, EC 2.3.1.9). Catalysed by acetyl-CoA C-acetyltransferase: MOP44_12035, bktB (MOP44_16065).
* 3-Methyl-2-oxobutanoic acid => 2-Methylpropanoyl-CoA. 3-Methyl-2-oxobutanoic acid + CoA + 2 Oxidized ferredoxin <=> 2-Methylpropanoyl-CoA + CO2 + 2 Reduced ferredoxin + H+ (R07160, EC 1.2.7.7). Catalysed by 2-oxoisovalerate ferredoxin oxidoreductase alpha subunit: vorB.
* (S)-3-Methyl-2-oxopentanoic acid => (S)-2-Methylbutanoyl-CoA. (S)-3-Methyl-2-oxopentanoic acid + CoA + 2 Oxidized ferredoxin <=> (S)-2-Methylbutanoyl-CoA + CO2 + 2 Reduced ferredoxin + H+ (R08567, EC 1.2.7.7). Catalysed by 2-oxoisovalerate ferredoxin oxidoreductase alpha subunit: vorB.
